SELPLG: predicted functional interactions
Reactome functional interaction network. Organism: Homo sapiens.

SELPLG has a predicted functional interaction (classifier score) with CCR1 (0.89), CCR5 (0.94), CD2 (0.93), CD33 (0.93), CD4 (0.93), CD84 (0.89), CD86 (0.91), CLEC4A (0.88), CXCR3 (0.89), FERMT3 (0.94), HCK (0.95), ITGAL (0.91), JAML (0.93), SIGLEC10 (0.91), SIGLEC9 (0.92), SIRPG (0.90), SPN (0.93).